Lipid metabolism > lipid degradation > glycerol metabolism > FAD-dependent glycerol-3-phosphate dehydrogenase
Trifolium pratense, MapMan bin assignment (PLAZA 5.0)

Identifier: 5.7.4.4
Parent bin: Lipid metabolism > lipid degradation > glycerol metabolism

Genes assigned to this bin (2):
- TPR.G38613
- TPR.G7608
